Organism: Musa acuminata
Source: MapMan bin assignment (PLAZA 5.0)

Phospholipid:sterol acyltransferase (1):
Ma01_g13720

Acyl-CoA:cholesterol acyltransferase (1):
Ma04_g18470

MapMan bin: Lipid metabolism > phytosterol biosynthesis > phytosterol esterification
Identifier: 5.5.4
Parent bin: Lipid metabolism > phytosterol biosynthesis
Child terms with annotated genes: Lipid metabolism > phytosterol biosynthesis > phytosterol esterification > phospholipid:sterol acyltransferase (1); Lipid metabolism > phytosterol biosynthesis > phytosterol esterification > acyl-CoA:cholesterol acyltransferase (1)
